Pathway: Glycine, serine and threonine metabolism - Haloferax volcanii SVX82
KEGG pathway hln00260
Organism: Haloferax volcanii SVX82 (Prokaryotes > Archaea > Methanobacteriota > Haloferax)
The steps and any description are KEGG's general ones. This genome's genes are matched to them by orthology.
Class: Metabolism > Amino acid metabolism

Serine is derived from 3-phospho-D-glycerate, an intermediate of glycolysis, and glycine is derived from serine. Threonine is an essential amino acid, which animals cannot synthesize. In bacteria and plants, threonine is derived from aspartate.

Threonine biosynthesis, aspartate => homoserine => threonine (module M00018, complete in this genome):
(1) L-Aspartate => 4-Phospho-L-aspartate. ATP + L-Aspartate <=> ADP + 4-Phospho-L-aspartate (R00480, EC 2.7.2.4). Catalysed by aspartate kinase: lysc (SVXHx_0007).
(2) 4-Phospho-L-aspartate => L-Aspartate 4-semialdehyde. L-Aspartate 4-semialdehyde + Orthophosphate + NADP+ <=> 4-Phospho-L-aspartate + NADPH + H+ (R02291, EC 1.2.1.11). Catalysed by aspartate-semialdehyde dehydrogenase: asd (SVXHx_2115).
(3) L-Aspartate 4-semialdehyde <=> L-Homoserine. L-Homoserine + NAD+ <=> L-Aspartate 4-semialdehyde + NADH + H+ (R01773, EC 1.1.1.3). Catalysed by homoserine dehydrogenase: hom (SVXHx_0339), hom2 (SVXHx_0553). Alternatively: L-Homoserine + NADP+ <=> L-Aspartate 4-semialdehyde + NADPH + H+ (R01775, EC 1.1.1.3). Catalysed by homoserine dehydrogenase: hom, hom2.
(4) L-Homoserine => O-Phospho-L-homoserine. ATP + L-Homoserine <=> ADP + O-Phospho-L-homoserine (R01771, EC 2.7.1.39). Catalysed by homoserine kinase: thrB (SVXHx_2277).
(5) O-Phospho-L-homoserine => L-Threonine. O-Phospho-L-homoserine + H2O <=> L-Threonine + Orthophosphate (R01466, EC 4.2.3.1). Catalysed by threonine synthase: thrC (SVXHx_0426), thrC2 (SVXHx_0776), thrC3 (SVXHx_2889).

Glycine cleavage system (module M00621, complete in this genome):
(1) Glycine + Lipoylprotein <=> [Protein]-S8-aminomethyldihydrolipoyllysine + CO2 (R03425, EC 1.4.4.2). Catalysed by glycine cleavage system P protein (glycine dehydrogenase) subunit 1: gcvp (SVXHx_2204); glycine cleavage system P protein (glycine dehydrogenase) subunit 2: gcvp2 (SVXHx_2205).
(2) [Protein]-S8-aminomethyldihydrolipoyllysine + Tetrahydrofolate <=> Dihydrolipoylprotein + 5,10-Methylenetetrahydrofolate + Ammonia (R04125, EC 2.1.2.10). Catalysed by glycine cleavage system T protein (aminomethyltransferase): gcvt (SVXHx_0354), gcvt2 (SVXHx_2202).
(3) Dihydrolipoylprotein => Lipoylprotein. Dihydrolipoylprotein + NAD+ <=> Lipoylprotein + NADH + H+ (R03815, EC 1.8.1.4). Catalysed by dihydrolipoyl dehydrogenase: pdhd (SVXHx_2880).
(4) From the substrate of step 2: Glycine + Tetrahydrofolate => Ammonia + 5,10-Methylenetetrahydrofolate. Glycine + Tetrahydrofolate + NAD+ <=> 5,10-Methylenetetrahydrofolate + Ammonia + CO2 + NADH + H+ (R01221, EC 1.4.1.27). Catalysed by glycine cleavage system P protein (glycine dehydrogenase) subunit 1: gcvp; glycine cleavage system P protein (glycine dehydrogenase) subunit 2: gcvp2; dihydrolipoyl dehydrogenase: pdhd; glycine cleavage system T protein (aminomethyltransferase): gcvt, gcvt2; glycine cleavage system H protein: gcvh (SVXHx_2203).

Betaine degradation, bacteria, betaine => pyruvate (module M00975, partly present):
(1) Betaine => N,N-Dimethylglycine. Reaction R13016. No gene is listed for this step.
(2) N,N-Dimethylglycine => Sarcosine. N,N-Dimethylglycine + Tetrahydrofolate + Oxygen <=> Sarcosine + 5,10-Methylenetetrahydrofolate + Hydrogen peroxide (R01564, EC 1.5.3.10). Catalysed by dimethylglycine oxidase: dmg (SVXHx_3458).
(3) Sarcosine => Glycine. Sarcosine + H2O + Oxygen <=> Glycine + Formaldehyde + Hydrogen peroxide (R00610, EC 1.5.3.1). Catalysed by sarcosine oxidase: SVXHx_3461.
(4) Glycine <=> L-Serine. 5,10-Methylenetetrahydrofolate + Glycine + H2O <=> Tetrahydrofolate + L-Serine (R00945, EC 2.1.2.1). Catalysed by glycine hydroxymethyltransferase: glya (SVXHx_1757), glya (SVXHx_3468).
(5) L-Serine => Pyruvate. L-Serine <=> Pyruvate + Ammonia (R00220, EC 4.3.1.19). Catalysed by threonine dehydratase: ilva (SVXHx_0420), ilva (SVXHx_3467), ilva2 (SVXHx_3542).

Serine biosynthesis, glycerate-3P => serine (module M00020, partly present):
(1) 3-Phospho-D-glycerate <=> 3-Phosphonooxypyruvate. 3-Phospho-D-glycerate + NAD+ <=> 3-Phosphonooxypyruvate + NADH + H+ (R01513, EC 1.1.1.95). Catalysed by D-3-phosphoglycerate dehydrogenase / 2-oxoglutarate reductase: serA2 (SVXHx_2887).
(2) 3-Phosphonooxypyruvate <=> O-Phospho-L-serine. Reaction R04173. No gene is listed for this step.
(3) O-Phospho-L-serine => L-Serine. O-Phospho-L-serine + H2O <=> L-Serine + Orthophosphate (R00582, EC 3.1.3.3). Catalysed by phosphoserine phosphatase: serB (SVXHx_2884).

Further reactions:
- L-Aspartate 4-semialdehyde => L-2,4-Diaminobutanoate. L-Glutamate + L-Aspartate 4-semialdehyde <=> 2-Oxoglutarate + L-2,4-Diaminobutanoate (R06977, EC 2.6.1.76). Catalysed by diaminobutyrate-2-oxoglutarate transaminase: ectb (SVXHx_3003), ectb2 (SVXHx_3426).
- Ectoine => N(alpha)-Acetyl-L-2,4-diaminobutyrate. Ectoine + H2O <=> N(alpha)-Acetyl-L-2,4-diaminobutyrate (R09800, EC 3.5.4.44). Catalysed by ectoine hydrolase: doea (SVXHx_3537).
- L-Cystathionine <=> L-Cysteine. L-Cystathionine + H2O <=> L-Cysteine + Ammonia + 2-Oxobutanoate (R01001, EC 4.4.1.1). Catalysed by cystathionine gamma-lyase: metb (SVXHx_2866).
- L-2,4-Diaminobutanoate => 1,3-Diaminopropane. L-2,4-Diaminobutanoate <=> 1,3-Diaminopropane + CO2 (R07650, EC 4.1.1.86). Catalysed by L-2,4-diaminobutyrate decarboxylase: mfna (SVXHx_3427).
- 5-Hydroxyectoine <=> (2S,3S)-2-Acetamido-3-hydroxy-4-aminobutyrate. 5-Hydroxyectoine + H2O <=> (2S,3S)-2-Acetamido-3-hydroxy-4-aminobutyrate (R13638, EC 3.5.4.44). Catalysed by ectoine hydrolase: doea.
- L-Threonine <=> Glycine. L-Threonine <=> Glycine + Acetaldehyde (R00751, EC 4.1.2.48). Catalysed by threonine aldolase: ltae (SVXHx_0239).
- Glycine <=> Glyoxylate. Glycine + 2-Oxoglutarate <=> Glyoxylate + L-Glutamate (R00372, EC 2.6.1.44). Catalysed by alanine-glyoxylate transaminase / serine-glyoxylate transaminase / serine-pyruvate transaminase: pucg (SVXHx_1928).
- Glycine <=> L-Allothreonine. L-Allothreonine <=> Glycine + Acetaldehyde (R06171, EC 4.1.2.48). Catalysed by threonine aldolase: ltae.
- L-Threonine => 2-Oxobutanoate. L-Threonine <=> 2-Oxobutanoate + Ammonia (R00996, EC 4.3.1.19). Catalysed by threonine dehydratase: ilva, ilva2.
- L-Serine <=> Hydroxypyruvate. L-Serine + Pyruvate <=> Hydroxypyruvate + L-Alanine (R00585, EC 2.6.1.51). Catalysed by alanine-glyoxylate transaminase / serine-glyoxylate transaminase / serine-pyruvate transaminase: pucg.
- L-Serine <=> Glycine. L-Serine + Glyoxylate <=> Hydroxypyruvate + Glycine (R00588, EC 2.6.1.45). Catalysed by alanine-glyoxylate transaminase / serine-glyoxylate transaminase / serine-pyruvate transaminase: pucg.
- L-Serine => L-Tryptophan. L-Serine + Indoleglycerol phosphate <=> L-Tryptophan + D-Glyceraldehyde 3-phosphate + H2O (R02722, EC 4.2.1.20). Catalysed by tryptophan synthase alpha chain: trpA (SVXHx_0748); tryptophan synthase beta chain: trpB (SVXHx_0747).
- D-Glycerate => 2-Phospho-D-glycerate. D-Glycerate + ATP <=> 2-Phospho-D-glycerate + ADP (R08572, EC 2.7.1.165). Catalysed by glycerate 2-kinase: gcka (SVXHx_1501).
- 2-Phospho-D-glycerate <=> 3-Phospho-D-glycerate (R01518, EC 5.4.2.11, 5.4.2.12). Catalysed by 2,3-bisphosphoglycerate-dependent phosphoglycerate mutase: gpma (SVXHx_0108); 2,3-bisphosphoglycerate-independent phosphoglycerate mutase: gpmi (SVXHx_2085).

Modules complete in this genome:
- Threonine biosynthesis, aspartate => homoserine => threonine (M00018)
- Glycine cleavage system (M00621)
